Phenylacetate degradation in Micromonospora deserti

Class: Aromatic compound metabolism. Proteins placed by automatic annotation (unreviewed entries).

Member: phenylacetate--CoA ligase (EC 6.2.1.30). Genes: paaF (C1I99_11190, A0A2W2CJJ4)
  2-phenylacetate + ATP + CoA = phenylacetyl-CoA + AMP + diphosphate [RHEA:20956]
